TCA cycle II (plants and fungi)

Organism: Catharanthus roseus
Source: CroseusCyc enzyme list, placed on PMN pathways by enzyme name (computationally predicted pathway/genome database)

Steps:
1. fumarate + H2O <=> (S)-malate (EC 4.2.1.2; FUMHYDR-RXN)
   enzyme: fumarase C, encoded by CRO_119181
   follows step 9
2. (S)-malate + NAD+ <=> oxaloacetate + NADH + H+ (EC 1.1.1.37; MALATE-DEH-RXN)
   enzyme: malate dehydrogenase, encoded by CRO_131247, CRO_137227, CRO_127265, CRO_126751, CRO_119619, CRO_119620, CRO_129163, CRO_139213, CRO_110084, CRO_110085, CRO_133466, CRO_117702
3. acetyl-CoA + H2O + oxaloacetate => citrate + coenzyme A + H+ (EC 2.3.3.3, 2.3.3.16, 2.3.3.1; CITSYN-RXN)
   enzyme: citrate synthase, encoded by CRO_104930, CRO_103851
4. citrate <=> cis-aconitate + H2O (EC 4.2.1.3; ACONITATEDEHYDR-RXN)
   enzyme: aconitase, encoded by CRO_125325, CRO_127751
5. cis-aconitate + H2O <=> D-threo-isocitrate (EC 4.2.1.3; ACONITATEHYDR-RXN)
   enzyme: aconitase, encoded by CRO_125325, CRO_127751
6. NAD+ + D-threo-isocitrate => 2-oxoglutarate + NADH + CO2 (EC 1.1.1.286, 1.1.1.41; ISOCITRATE-DEHYDROGENASE-NAD+-RXN)
   enzyme: isocitrate dehydrogenase, encoded by CRO_137942, CRO_104958, CRO_106131, CRO_111357
7. 2-oxoglutarate + coenzyme A + NAD+ => succinyl-CoA + CO2 + NADH (EC 1.2.1.105; 2OXOGLUTARATEDEH-RXN)
   no enzyme is linked to this step in the database
8. succinyl-CoA + ADP + phosphate <=> succinate + coenzyme A + ATP (EC 6.2.1.5; SUCCCOASYN-RXN)
   enzyme: succinyl-CoA synthetase, encoded by CRO_117093, CRO_105927
9. an electron-transfer quinone + succinate [in] <=> an electron-transfer quinol + fumarate [in] (EC 1.3.5.1; RXN-14971; location: inner membrane (sensu Gram-negative Bacteria))
   enzyme: succinate dehydrogenase, encoded by CRO_121351, CRO_115368, CRO_134022, CRO_116682, CRO_121553, CRO_127956, CRO_102293

Genes (30): CRO_119181, CRO_131247, CRO_137227, CRO_127265, CRO_126751, CRO_119619, CRO_119620, CRO_129163, CRO_139213, CRO_110084, CRO_110085, CRO_133466, CRO_117702, CRO_104930, CRO_103851, CRO_125325, CRO_127751, CRO_137942, CRO_104958, CRO_106131, CRO_111357, CRO_117093, CRO_105927, CRO_121351, CRO_115368, CRO_134022, CRO_116682, CRO_121553, CRO_127956, CRO_102293

Identifier: PWY-5690
Synonyms: TCA cycle -- aerobic respiration; tricarboxylic acid cycle; citric acid cycle; Szent-Gyorgyi-Krebs cycle; Krebs cycle
Pathway class: TCA cycle
Part of: superpathway of cytosolic glycolysis (plants), pyruvate dehydrogenase and TCA cycle
Evidence in the reference record: computational

Summary (from the reference record of this pathway):
One of the main differences between the eukaryotic TCA cycle (described in this pathway) and the prokaryotic TCA cycle I (prokaryotic) is that the later contains an alternative route between (S)-malate and oxaloacetate, catalyzed by the enzyme malate:quinone oxidoreductase (EC 1.1.99.16). That enzyme is found in some bacteria, but is absence from most eukaryotes, in which the reaction is catalyzed only by the mitochondrial malate dehydrogenase (EC 1.1.1.37). Another difference concerns the enzyme isocitrate dehydrogenase. Prokaryotes possess only an isocitrate dehydrogenase (NADP-dependent) form, which supports both respiration via the TCA cycle and glutamate biosynthesis for anabolic reactions. Eukaryotes, on the other hand, have two types of the enzyme - NADP-dependent forms (EC 1.1.1.42) and NAD-dependent forms (EC 1.1.1.41). It has been shown that the NADP-dependent enzymes are involved primarily in glutamate biosynthesis, while the NAD-dependent enzymes are involved in respiration [PMID 2198251].
